Pathway: Biosynthesis of various plant secondary metabolites - Acinetobacter wuhouensis
KEGG pathway awu00999
Organism: Acinetobacter wuhouensis (Prokaryotes > Bacteria > other Gammaproteobacteria > Acinetobacter)
Derived from the reference map by orthology, which does not show that the pathway is active here.
Class: Metabolism > Biosynthesis of other secondary metabolites

## Reactions
- L-Methionine => S-Adenosyl-L-methionine. Orthophosphate + Diphosphate + S-Adenosyl-L-methionine <=> ATP + L-Methionine + H2O (R00177, EC 2.5.1.6). Catalysed by S-adenosylmethionine synthetase: BEN71_11980.
- 3-Dehydroshikimate => 3,5-Dehydroshikimate. 3-Dehydroshikimate + NADP+ <=> 3,5-Dehydroshikimate + NADPH + H+ (R12885, EC 1.1.1.25). Catalysed by shikimate dehydrogenase: BEN71_16820.
